Organism: Avibacterium avium. Proteins placed by automatic annotation (unreviewed entries).

Sub-pathway: D-glycero-alpha-D-manno-heptose 7-phosphate and D-glycero-beta-D-manno-heptose 7-phosphate from sedoheptulose 7-phosphate
Step 1 of 1: D-sedoheptulose-7-phosphate isomerase (EC 5.3.1.28). Genes: gmhA_1 (NCTC11297_01125, A0A379AQW7)
  2 D-sedoheptulose 7-phosphate = D-glycero-alpha-D-manno-heptose 7-phosphate + D-glycero-beta-D-manno-heptose 7-phosphate [RHEA:27489]

Pathway: D-glycero-D-manno-heptose 7-phosphate biosynthesis (carbohydrate biosynthesis) in Avibacterium avium.
